One subsystem of EMBL GEMs Solemya elarraichensis gill symbiont, a genome-scale metabolic model of Solemya elarraichensis gill symbiont: 5 reactions and 3 genes.
The model file names no subsystems; reactions are grouped by the subsystem or pathway that their identifiers have in BiGG, VMH, KEGG or MetaCyc, so a group may be only a fragment of its pathway.

1. Acyl Carrier Protein Synthase, EC 3.6.1.-
   CoA + H2O => 2 H+ + Pantetheine 4'-phosphate + Adenosine 3',5'-bisphosphate  (cytosol)
   Genes: WP_078487297.1

2. Hydroxymethylpyrimidine kinase (CTP)
   4-Amino-5-hydroxymethyl-2-methylpyrimidine + CTP => 4-Amino-2-methyl-5-phosphomethylpyrimidine + CDP + H+  (cytosol)
   Genes: WP_078485719.1

3. Hydroxymethylpyrimidine kinase (UTP)
   4-Amino-5-hydroxymethyl-2-methylpyrimidine + UTP => 4-Amino-2-methyl-5-phosphomethylpyrimidine + H+ + UDP  (cytosol)
   Genes: WP_078485719.1

4. Hydroxymethylpyrimidine kinase (GTP)
   4-Amino-5-hydroxymethyl-2-methylpyrimidine + GTP => 4-Amino-2-methyl-5-phosphomethylpyrimidine + GDP + H+  (cytosol)
   Genes: WP_078485719.1

5. Phosphopantothenate-cysteine ligase, EC 6.3.2.5
   D-4'-Phosphopantothenate + CTP + L-Cysteine => N-((R)-4-Phosphopantothenoyl)-L-cysteine + CDP + H+ + Phosphate  (cytosol)
   Genes: WP_078485921.1

Genes: WP_078487297.1, WP_078485719.1, WP_078485921.1

Subsystem: Vitamins and Cofactor Biosynthesis